# RIG-I-like receptor signaling pathway - Onychostoma macrolepis
KEGG pathway omc04622
Organism: Onychostoma macrolepis (Eukaryotes > Animals > Fishes > Cypriniformes)
The steps and any description are KEGG's general ones. This genome's genes are matched to them by orthology.
Class: Organismal Systems > Immune system

Specific families of pattern recognition receptors are responsible for detecting viral pathogens and generating innate immune responses. Non-self RNA appearing in a cell as a result of intracellular viral replication is recognized by a family of cytosolic RNA helicases termed RIG-I-like receptors (RLRs). The RLR proteins include RIG-I, MDA5, and LGP2 and are expressed in both immune and nonimmune cells. Upon recognition of viral nucleic acids, RLRs recruit specific intracellular adaptor proteins to initiate signaling pathways that lead to the synthesis of type I interferon and other inflammatory cytokines, which are important for eliminating viruses.

## Interactions and regulation (reference wiring, genes placed by orthology)
* trim25/131531590 [TRIM25] activates rigi by ubiquitination.
* rigi activates mavs.
* mavs binds traf3, tradd, traf2b/traf2a/131540710 [TRAF2] and traf6.
* tradd binds traf3, tank and the complex of fadd + ripk1l.
* traf3 binds tank.
* traf2b/traf2a/131540710 [TRAF2] activates map3k7.
* map3k7 indirectly activates nfkb1/rela and mapk12a group (mapk12a, mapk14b, mapk13, mapk12b, mapk11, mapk14a, zgc:171775).
* nfkb1/rela induces expression of ifnphi1/ifnphi3, cxcl8a/cxcl19/131541818 [IL8], tnfa/131526386 [TNF] and il12a/zmp:0000001127/il12ba.
* traf6 activates map3k1.
* map3k1 indirectly activates nfkb1/rela, mapk8b group (mapk8b, mapk8a, mapk9, mapk10) and mapk12a group.
* cyldl/cyld/cyld3 inhibits rigi.
* The complex of atg5 + atg12 binds rigi and mavs.
* sting1 binds mavs.
* sike1 inhibits ikbke.
* ddx3xb/ddx3xa binds tbk1.
* pin1 binds irf3.
* irf3 induces expression of ifnphi1/ifnphi3.
* adar inhibits RNA.
* dhx58 inhibits rigi.
* dhx58 activates ifih1.
* ifih1 activates mavs.
* tkfc inhibits ifih1.
* znfx1 activates mavs.
* nlrx1 inhibits mavs.
* otud5b/otud5a inhibits traf3.
* The complex of tank + azi2 + tbkbp1 activates ikbkg.
* The complex of ikbke + tbk1 + ikbkg activates irf3 and irf7 by phosphorylation.
* irf7 induces expression of ifnphi1/ifnphi3.
* fadd activates casp22/casp8/casp10.
* casp22/casp8/casp10 indirectly activates the complex of chuk + ikbkb + ikbkg.
* ikbkb activates nfkbiab/nfkbiaa by phosphorylation.
* nfkbiab/nfkbiaa dissociates from nfkb1/rela.

## Genes
* rigi (131532555): probable ATP-dependent RNA helicase DDX58 [K12646; EC 5.6.2.6]
* ifih1 (131547109): interferon-induced helicase C domain-containing protein 1 isoform X1 [K12647; EC 5.6.2.6]
* znfx1 (131542917): NFX1-type zinc finger-containing protein 1 [K27391]
* mavs (131552594): mitochondrial antiviral-signaling protein [K12648]
* dhx58 (131536851): probable ATP-dependent RNA helicase DHX58 [K12649; EC 5.6.2.6]
* traf3 (131522734): TNF receptor-associated factor 3 isoform X1 [K03174]
* tank (131547356): TRAF family member-associated NF-kappa-B activator [K12650]
* azi2 (131522025): 5-azacytidine-induced protein 2 isoform X1 [K12651]
* tbkbp1 (131550620): TANK-binding kinase 1-binding protein 1 [K12652]
* ikbkg (131532646): NF-kappa-B essential modulator isoform X1 [K07210]
* tbk1 (131539244): serine/threonine-protein kinase TBK1 isoform X1 [K05410; EC 2.7.11.10]
* ikbke (131549114): inhibitor of nuclear factor kappa-B kinase subunit epsilon isoform X1 [K07211; EC 2.7.11.10]
* irf3 (131551463): interferon regulatory factor 3 [K05411]
* irf7 (131534161): interferon regulatory factor 7 isoform X1 [K09447]
* ifnphi1 (131537137): interferon phi 1 [K05414]
* ifnphi3 (131537782): interferon phi 3 [K05414]
* tradd (131544350): tumor necrosis factor receptor type 1-associated DEATH domain protein [K03171]
* fadd (131543697): protein FADD [K02373]
* ripk1l (131521969): receptor-interacting serine/threonine-protein kinase 1 isoform X1 [K02861; EC 2.7.11.1]
* casp22 (131540531): caspase-22 isoform X1 [K04398; EC 3.4.22.61]
* casp8 (131542296): caspase-8 [K04398; EC 3.4.22.61]
* casp10 (131547061): caspase-8 [K04398; EC 3.4.22.61]
* chuk (131552635): inhibitor of nuclear factor kappa-B kinase subunit alpha [K04467; EC 2.7.11.10]
* ikbkb (131545292): inhibitor of nuclear factor kappa-B kinase subunit beta [K07209; EC 2.7.11.10]
* nfkbiab (131523729): nuclear factor of kappa light polypeptide gene enhancer in B-cells inhibitor, alpha b [K04734]
* nfkbiaa (131527013): nuclear factor of kappa light polypeptide gene enhancer in B-cells inhibitor, alpha a [K04734]
* nfkb1 (131553086): LOW QUALITY PROTEIN: nuclear factor NF-kappa-B p105 subunit [K02580]
* rela (131543637): transcription factor p65 [K04735]
* 131540710: TNF receptor-associated factor 2 [K03173; EC 2.3.2.27]
* traf2b (131540102): TNF receptor-associated factor 2 [K03173; EC 2.3.2.27]
* traf2a (131540439): TNF receptor-associated factor 2 isoform X1 [K03173; EC 2.3.2.27]
* map3k7 (131526934): mitogen-activated protein kinase kinase kinase 7 isoform X1 [K04427; EC 2.7.11.25]
* traf6 (131543819): TNF receptor-associated factor 6 [K03175; EC 2.3.2.27]
* map3k1 (131547897): mitogen-activated protein kinase kinase kinase 1 isoform X1 [K04416; EC 2.7.11.25]
* mapk8b (131550853): mitogen-activated protein kinase 8 isoform X1 [K04440; EC 2.7.11.24]
* mapk8a (131552218): mitogen-activated protein kinase 8 isoform X1 [K04440; EC 2.7.11.24]
* mapk9 (131528511): mitogen-activated protein kinase 9 isoform X1 [K04440; EC 2.7.11.24]
* mapk10 (131528658): mitogen-activated protein kinase 10 isoform X1 [K04440; EC 2.7.11.24]
* zgc:171775 (131532537): STKc_p38 domain-containing protein isoform X1 [K04441; EC 2.7.11.24]
* mapk12a (131524817): mitogen-activated protein kinase 12 isoform X1 [K04441; EC 2.7.11.24]
* mapk14b (131549668): mitogen-activated protein kinase 14B isoform X1 [K04441; EC 2.7.11.24]
* mapk13 (131545795): mitogen-activated protein kinase 13 isoform X1 [K04441; EC 2.7.11.24]
* mapk12b (131539074): mitogen-activated protein kinase 12b [K04441; EC 2.7.11.24]
* mapk11 (131539076): mitogen-activated protein kinase 11 [K04441; EC 2.7.11.24]
* mapk14a (131546272): mitogen-activated protein kinase 14A isoform X1 [K04441; EC 2.7.11.24]
* 131541818: interleukin-8-like [K10030]
* cxcl8a (131552269): interleukin-8 [K10030]
* cxcl19 (131544847): C-X-C motif chemokine 19 [K10030]
* tnfa (131525460): tumor necrosis factor a (TNF superfamily, member 2) [K03156]
* 131526386: tumor necrosis factor-like [K03156]
* il12a (131520808): interleukin-12 subunit alpha [K05406]
* zmp:0000001127 (131521563): uncharacterized protein zmp:0000001127 [K05406]
* il12ba (131552864): interleukin 12Ba isoform X1 [K05425]
* adar (131521259): LOW QUALITY PROTEIN: double-stranded RNA-specific adenosine deaminase [K12968; EC 3.5.4.37]
* 131531590: E3 ubiquitin/ISG15 ligase TRIM25-like [K10652; EC 2.3.2.27]
* trim25 (131542204): E3 ubiquitin/ISG15 ligase TRIM25 isoform X1 [K10652; EC 2.3.2.27]
* cyldl (131542145): ubiquitin carboxyl-terminal hydrolase CYLD isoform X1 [K08601; EC 3.4.19.12]
* cyld (131544273): ubiquitin carboxyl-terminal hydrolase CYLD isoform X1 [K08601; EC 3.4.19.12]
* cyld3 (131544831): ubiquitin carboxyl-terminal hydrolase CYLD [K08601; EC 3.4.19.12]
* atg5 (131521560): autophagy protein 5 isoform X1 [K08339]
* atg12 (131522282): ubiquitin-like protein ATG12 [K08336]
* nlrx1 (131520902): NLR family member X1 isoform X1 [K12653]
* sting1 (131553470): stimulator of interferon genes protein [K12654]
* otud5b (131549444): OTU domain-containing protein 5b [K12655; EC 3.4.19.12]
* otud5a (131545311): OTU domain-containing protein 5-A isoform X1 [K12655; EC 3.4.19.12]
* sike1 (131531493): suppressor of IKBKE 1 isoform X1 [K12656]
* ddx3xb (131542015): DEAD-box helicase 3 X-linked b isoform X1 [K11594; EC 5.6.2.7]
* ddx3xa (131546710): DEAD-box helicase 3 X-linked a isoform X1 [K11594; EC 5.6.2.7]
* pin1 (131536512): peptidyl-prolyl cis-trans isomerase NIMA-interacting 1 [K09578; EC 5.2.1.8]
* tkfc (131544160): triokinase/FMN cyclase [K00863; EC 2.7.1.28, 2.7.1.29, 4.6.1.15]

## Compounds on the reference map, across all species
RNA

## Related pathways
* MAPK signaling pathway; Ubiquitin mediated proteolysis; Apoptosis
